# Multi-process regulation > phosphatidylinositol and inositol phosphate system > degradation > phosphatidylinositol 3-phosphate phosphatase (MTM)

Organism: Spirodela polyrhiza
Source: MapMan bin assignment (PLAZA 5.0)

Genes assigned to this bin (1):
- Spipo0G0010900

Identifier: 27.5.2.6
Parent bin: Multi-process regulation > phosphatidylinositol and inositol phosphate system > degradation
